One subsystem of 9627 (GEMsforTrophicLevels), a genome-scale metabolic model of Vulpes vulpes: 50 reactions and 9 genes.

1. HMR 3053
   12,15,18,21-tetracosatetraenoyl-CoA + 11 CoA + 11 H2O + 11 NAD+ + 7 O2 → 12 acetyl-CoA + 11 H+ + 7 H2O2 + 11 NADH  (peroxisome)

2. HMR 3054
   (9Z,12Z,15Z,18Z,21Z)-tetracosapentaenoyl-CoA + 11 CoA + 11 H2O + 11 NAD+ + 6 O2 → 12 acetyl-CoA + 11 H+ + 6 H2O2 + 11 NADH  (peroxisome)

3. HMR 3055
   (9Z,12Z,15Z,18Z)-tetracosatetraenoyl-CoA + 11 CoA + 11 H2O + 11 NAD+ + 11 O2 → 12 acetyl-CoA + 3 H+ + 11 H2O2 + 11 NADH  (peroxisome)

4. Acyl Coenzyme A Oxidase, EC 1.3.3.6
   hexacosanoyl-CoA + O2 → (2E)-hexacosenoyl-CoA + H2O2  (peroxisome)
   Genes: ACOX1 or ACOX3
   Evidence: PMID 7876265, 17458872

5. Enoyl Coenzyme A Hydratase, EC 4.2.1.17
   (2E)-hexacosenoyl-CoA + H2O → 3-hydroxyhexacosanoyl-CoA  (peroxisome)
   Genes: ECI1 and EHHADH and HADHA and ECI2
   Evidence: PMID 16385454, 8902629, 9089413

6. 3-Hydroxyacyl Coenzyme A Dehydrogenase, EC 1.1.1.35, 1.1.1.211
   3-hydroxyhexacosanoyl-CoA + NAD+ → 3-oxohexacosanoyl-CoA + H+ + NADH  (peroxisome)
   Genes: ACAA1 and EHHADH and HSD17B4
   Evidence: PMID 16385454, 8902629, 9089413

7. HMR_3060, EC 2.3.1.16
   3-oxohexacosanoyl-CoA + CoA → acetyl-CoA + tetracosanoyl-CoA  (peroxisome)
   Genes: ACAA1 and MYO5B
   Evidence: PMID 1679347

8. Acyl Coenzyme A Oxidase, EC 1.3.3.6
   O2 + tetracosanoyl-CoA → (2E)-tetracosenoyl-CoA + H2O2  (peroxisome)
   Genes: ACOX1 or ACOX3

9. Enoyl Coenzyme A Hydratase, EC 4.2.1.17
   (2E)-tetracosenoyl-CoA + H2O → 3-hydroxytetracosanoyl-CoA  (peroxisome)
   Genes: ECI1 and EHHADH and HADHA and ECI2

10. 3-Hydroxyacyl Coenzyme A Dehydrogenase, EC 1.1.1.35, 1.1.1.211
   3-hydroxytetracosanoyl-CoA + NAD+ → 3-oxotetracosanoyl-CoA + H+ + NADH  (peroxisome)
   Genes: ACAA1 and EHHADH and HSD17B4

11. Acetyl Coenzyme A C-Acyltransferase, EC 2.3.1.16
   3-oxotetracosanoyl-CoA + CoA → acetyl-CoA + docosanoyl-CoA  (peroxisome)
   Genes: ACAA1 and MYO5B

12. Acyl Coenzyme A Oxidase, EC 1.3.3.6
   docosanoyl-CoA + O2 → (2E)-docosenoyl-CoA + H2O2  (peroxisome)
   Genes: ACOX1 or ACOX3

13. Enoyl Coenzyme A Hydratase, EC 4.2.1.17
   (2E)-docosenoyl-CoA + H2O → 3-hydroxydocosanoyl-CoA  (peroxisome)
   Genes: ECI1 and EHHADH and HADHA and ECI2

14. 3-Hydroxyacyl Coenzyme A Dehydrogenase, EC 1.1.1.35, 1.1.1.211
   3-hydroxydocosanoyl-CoA + NAD+ → 3-oxodocosanoyl-CoA + H+ + NADH  (peroxisome)
   Genes: ACAA1 and EHHADH and HSD17B4

15. Acetyl Coenzyme A C-Acyltransferase, EC 2.3.1.16
   3-oxodocosanoyl-CoA + CoA → acetyl-CoA + eicosanoyl-CoA  (peroxisome)
   Genes: ACAA1 and MYO5B

16. Acyl Coenzyme A Oxidase, EC 1.3.3.6
   eicosanoyl-CoA + O2 → (2E)-eicosenoyl-CoA + H2O2  (peroxisome)
   Genes: ACOX1 or ACOX3

17. Enoyl Coenzyme A Hydratase, EC 4.2.1.17
   (2E)-eicosenoyl-CoA + H2O → 3-hydroxyeicosanoyl-CoA  (peroxisome)
   Genes: ECI1 and EHHADH and HADHA and ECI2

18. 3-Hydroxyacyl Coenzyme A Dehydrogenase, EC 1.1.1.35, 1.1.1.211
   3-hydroxyeicosanoyl-CoA + NAD+ → 3-oxoeicosanoyl-CoA + H+ + NADH  (peroxisome)
   Genes: ACAA1 and EHHADH and HSD17B4

19. Acetyl Coenzyme A C-Acyltransferase, EC 2.3.1.16
   3-oxoeicosanoyl-CoA + CoA → acetyl-CoA + stearoyl-CoA  (peroxisome)
   Genes: ACAA1 and MYO5B

20. HMR_3074, EC 1.3.3.6
   O2 + stearoyl-CoA → (2E)-octadecenoyl-CoA + H2O2  (peroxisome)
   Genes: ACOX1 or ACOX3

21. Enoyl Coenzyme A Hydratase, EC 4.2.1.17
   (2E)-octadecenoyl-CoA + H2O → 3-hydroxyoctadecanoyl-CoA  (peroxisome)
   Genes: ECI1 and EHHADH and HADHA and ECI2

22. 3-Hydroxyacyl Coenzyme A Dehydrogenase, EC 1.1.1.35, 1.1.1.211
   3-hydroxyoctadecanoyl-CoA + NAD+ → 3-oxooctadecanoyl-CoA + H+ + NADH  (peroxisome)
   Genes: ACAA1 and EHHADH and HSD17B4

23. HMR_3077, EC 2.3.1.16
   3-oxooctadecanoyl-CoA + CoA → acetyl-CoA + palmitoyl-CoA  (peroxisome)
   Genes: ACAA1 and MYO5B

24. HMR_3078, EC 1.3.3.6
   O2 + palmitoyl-CoA → (2E)-hexadecenoyl-CoA + H2O2  (peroxisome)
   Genes: ACOX1 or ACOX3
   Evidence: PMID 17603022, 6240978, 7876265

25. HMR_3079, EC 4.2.1.17
   (2E)-hexadecenoyl-CoA + H2O → (S)-3-hydroxyhexadecanoyl-CoA  (peroxisome)
   Genes: ECI1 and EHHADH and HADHA and ECI2
   Evidence: PMID 8012501, 8188243

26. HMR_3080, EC 1.1.1.35, 1.1.1.211
   (S)-3-hydroxyhexadecanoyl-CoA + NAD+ → 3-oxopalmitoyl-CoA + H+ + NADH  (peroxisome)
   Genes: ACAA1 and EHHADH and HSD17B4
   Evidence: PMID 10231530, 10329704, 1550553, 1651711, 7150615, 8188243, 8687463, 9553139

27. HMR_3081, EC 2.3.1.16
   3-oxopalmitoyl-CoA + CoA → acetyl-CoA + myristoyl-CoA  (peroxisome)
   Genes: ACAA1 and MYO5B
   Evidence: PMID 10706581, 1121274, 1679347, 3194209, 6378901, 8241273

28. HMR_3082, EC 1.3.3.6
   myristoyl-CoA + O2 → (2E)-tetradecenoyl-CoA + H2O2  (peroxisome)
   Genes: ACOX1 or ACOX3
   Evidence: PMID 17603022, 6240978, 7876265

29. HMR_3083, EC 4.2.1.17
   (2E)-tetradecenoyl-CoA + H2O → (S)-3-hydroxytetradecanoyl-CoA  (peroxisome)
   Genes: ECI1 and EHHADH and HADHA and ECI2
   Evidence: PMID 8012501, 8188243

30. HMR_3084, EC 1.1.1.35, 1.1.1.211
   (S)-3-hydroxytetradecanoyl-CoA + NAD+ → 3-oxotetradecanoyl-CoA + H+ + NADH  (peroxisome)
   Genes: ACAA1 and EHHADH and HSD17B4
   Evidence: PMID 10231530, 10329704, 1550553, 1651711, 7150615, 8188243, 8687463, 9553139

31. HMR_3085, EC 2.3.1.16
   3-oxotetradecanoyl-CoA + CoA → acetyl-CoA + lauroyl-CoA  (peroxisome)
   Genes: ACAA1 and MYO5B
   Evidence: PMID 1121274, 1679347, 3194209, 6378901, 8241273

32. HMR_3086, EC 1.3.3.6
   lauroyl-CoA + O2 → (2E)-dodecenoyl-CoA + H2O2  (peroxisome)
   Genes: ACOX1 or ACOX3
   Evidence: PMID 17603022, 6240978, 7876265

33. HMR_3087, EC 4.2.1.17
   (2E)-dodecenoyl-CoA + H2O → (S)-3-hydroxydodecanoyl-CoA  (peroxisome)
   Genes: ECI1 and EHHADH and HADHA and ECI2
   Evidence: PMID 8012501, 8188243

34. HMR_3088, EC 1.1.1.35, 1.1.1.211
   (S)-3-hydroxydodecanoyl-CoA + NAD+ → 3-oxododecanoyl-CoA + H+ + NADH  (peroxisome)
   Genes: ACAA1 and EHHADH and HSD17B4
   Evidence: PMID 10231530, 10329704, 1550553, 1651711, 7150615, 8188243, 8687463, 9553139

35. HMR_3089, EC 2.3.1.16
   3-oxododecanoyl-CoA + CoA → acetyl-CoA + decanoyl-CoA  (peroxisome)
   Genes: ACAA1 and MYO5B
   Evidence: PMID 1121274, 1679347, 3194209, 6378901, 8241273

36. HMR_3090, EC 1.3.3.6
   decanoyl-CoA + O2 → (2E)-decenoyl-CoA + H2O2  (peroxisome)
   Genes: ACOX1 or ACOX3
   Evidence: PMID 17603022, 6240978, 7876265

37. HMR_3091, EC 4.2.1.17
   (2E)-decenoyl-CoA + H2O → (S)-hydroxydecanoyl-CoA  (peroxisome)
   Genes: ECI1 and EHHADH and HADHA and ECI2
   Evidence: PMID 8012501, 8188243

38. HMR_3092, EC 1.1.1.35, 1.1.1.211
   (S)-hydroxydecanoyl-CoA + NAD+ → 3-oxodecanoyl-CoA + H+ + NADH  (peroxisome)
   Genes: ACAA1 and EHHADH and HSD17B4
   Evidence: PMID 10231530, 10329704, 1550553, 1651711, 7150615, 8188243, 8687463, 9553139

39. HMR_3093, EC 2.3.1.16
   3-oxodecanoyl-CoA + CoA → acetyl-CoA + octanoyl-CoA  (peroxisome)
   Genes: ACAA1 and MYO5B
   Evidence: PMID 1121274, 1679347, 3194209, 6378901, 8241273

40. Acyl Coenzyme A Oxidase, EC 1.3.3.6
   O2 + octanoyl-CoA → (2E)-octenoyl-CoA + H2O2  (peroxisome)
   Genes: ACOX1 or ACOX3
   Evidence: PMID 13295225, 3597357

41. Enoyl Coenzyme A Hydratase, EC 4.2.1.17
   (2E)-octenoyl-CoA + H2O → (S)-hydroxyoctanoyl-CoA  (peroxisome)
   Genes: ECI1 and EHHADH and HADHA and ECI2
   Evidence: PMID 8012501, 8188243, 13295248

42. 3-Hydroxyacyl Coenzyme A Dehydrogenase, EC 1.1.1.35, 1.1.1.211
   (S)-hydroxyoctanoyl-CoA + NAD+ → 3-oxooctanoyl-CoA + H+ + NADH  (peroxisome)
   Genes: ACAA1 and EHHADH and HSD17B4
   Evidence: PMID 10231530, 10329704, 1550553, 1651711, 7150615, 8188243, 8687463, 9553139

43. Acetyl Coenzyme A C-Acyltransferase, EC 2.3.1.16
   3-oxooctanoyl-CoA + CoA → acetyl-CoA + hexanoyl-CoA  (peroxisome)
   Genes: ACAA1 and MYO5B
   Evidence: PMID 1121274, 1679347, 3194209, 6378901, 8241273, 1550553

44. Acyl Coenzyme A Oxidase, EC 1.3.3.6
   hexanoyl-CoA + O2 → (2E)-hexenoyl-CoA + H2O2  (peroxisome)
   Genes: ACOX1 or ACOX3
   Evidence: PMID 13295225, 3597357

45. Enoyl Coenzyme A Hydratase, EC 4.2.1.17
   (2E)-hexenoyl-CoA + H2O → (S)-hydroxyhexanoyl-CoA  (peroxisome)
   Genes: ECI1 and EHHADH and HADHA and ECI2
   Evidence: PMID 8012501, 8188243

46. 3-Hydroxyacyl Coenzyme A Dehydrogenase, EC 1.1.1.35, 1.1.1.211
   (S)-hydroxyhexanoyl-CoA + NAD+ → 3-oxohexanoyl-CoA + H+ + NADH  (peroxisome)
   Genes: ACAA1 and EHHADH and HSD17B4
   Evidence: PMID 10231530, 10329704, 1550553, 1651711, 7150615, 8188243, 8687463, 9553139

47. Acetyl Coenzyme A C-Acyltransferase, EC 2.3.1.16
   3-oxohexanoyl-CoA + CoA → acetyl-CoA + butyryl-CoA  (peroxisome)
   Genes: ACAA1 and MYO5B
   Evidence: PMID 10806397, 1121274, 1679347, 1735445, 1979337, 2048733, 3194209, 6378901, 8241273, 1550553

48. Acyl Coenzyme A Oxidase, EC 1.3.3.6
   butyryl-CoA + O2 → crotonyl-CoA + H2O2  (peroxisome)
   Genes: ACOX1 or ACOX3
   Evidence: PMID 13295225, 3597357

49. HMR_3103, EC 4.2.1.17
   crotonyl-CoA + H2O → (S)-3-hydroxybutyryl-CoA  (peroxisome)
   Genes: ECI1 and EHHADH and HADHA and ECI2
   Evidence: PMID 1735445, 8012501, 8188243, 13295248

50. HMR_3104, EC 1.1.1.35, 1.1.1.211
   (S)-3-hydroxybutyryl-CoA + NAD+ → acetoacetyl-CoA + H+ + NADH  (peroxisome)
   Genes: ACAA1 and EHHADH and HSD17B4
   Evidence: PMID 10231530, 10329704, 1651711, 1735445, 6773478, 7150615, 8188243, 8687463, 9553139

Subsystem: Beta oxidation of even-chain fatty acids (peroxisomal)